MapMan bin: Solute transport > primary active transport > V-type ATPase complex > peripheral V1 subcomplex > subunit F
Species: Ananas comosus
Database: MapMan bin assignment (PLAZA 5.0)
Identifier: 24.1.1.2.6
Parent bin: Solute transport > primary active transport > V-type ATPase complex > peripheral V1 subcomplex

Genes assigned to this bin (2):
- LOC109726928 (V-type proton ATPase subunit F-like)
- LOC109728894 (V-type proton ATPase subunit F-like)
